Glycine, serine and threonine metabolism in unclassified Lachnospiraceae (metagenomic species pangenome msp_0548)
Subsystem of Gut microbiome atlas model msp_0548, a genome-scale metabolic model of unclassified Lachnospiraceae (metagenomic species pangenome msp_0548). It holds 16 reactions.
The model file names no subsystems; reactions are grouped by the subsystem or pathway that their identifiers have in BiGG, VMH, KEGG or MetaCyc, so a group may be only a fragment of its pathway.

reaction | equation | compartment | EC | gene rule | PMID
rxn00337: ATP:L-aspartate 4-phosphotransferase | ATP + L-Aspartate + H+ <-> ADP + 4-Phospho-L-aspartate | cytosol | 2.7.2.4 | - | -
rxn01643: L-Aspartate-4-semialdehyde:NADP+ oxidoreductase (phosphorylating) | NADP + Phosphate + L-Aspartate4-semialdehyde <-> NADPH + 4-Phospho-L-aspartate | cytosol | 1.2.1.11 | - | -
rxn00742: L-Cystathionine Lysteine-lyase (deaminating) | H2O + Cystathionine <-> NH3 + L-Cysteine + 2-Oxobutyrate | cytosol | 4.4.1.1 | - | -
rxn01069: O-Phospho-L-homoserine phospho-lyase (adding water) | H2O + O-Phospho-L-homoserine -> Phosphate + H+ + L-Threonine | cytosol | 4.2.3.1, 4.2.99.2 | - | -
rxn00737: L-threonine ammonia-lyase | L-Threonine -> NH3 + 2-Oxobutyrate | cytosol | 4.3.1.19 | - | -
rxn02914: 3-Phosphoserine:2-oxoglutarate aminotransferase | 2-Oxoglutarate + phosphoserine <-> L-Glutamate + 3-Phosphonooxypyruvate | cytosol | 2.6.1.52 | - | -
rxn00275: Glycine:2-oxoglutarate aminotransferase | 2-Oxoglutarate + Glycine <-> L-Glutamate + Glyoxalate | cytosol | 2.6.1.4 | - | -
rxn00424: L-Serine:glyoxylate aminotransferase | Glyoxalate + L-Serine <-> Glycine + Hydroxypyruvate | cytosol | 2.6.1.45 | - | -
rxn00692: 5,10-Methylenetetrahydrofolate:glycine hydroxymethyltransferase | H2O + Glycine + 5-10-Methylenetetrahydrofolate <-> L-Serine + Tetrahydrofolate | cytosol | 2.1.2.1 | - | -
rxn00165: L-serine ammonia-lyase | L-Serine -> NH3 + Pyruvate | cytosol | 4.2.1.13, 4.3.1.15, 4.3.1.17, 4.3.1.19 | - | -
rxn00422: L-Serine:pyruvate aminotransferase | Pyruvate + L-Serine <-> L-Alanine + Hydroxypyruvate | cytosol | 2.6.1.51 | - | -
rxn01964: L-Serine hydro-lyase (adding indoleglycerol-phosphate) | L-Serine + Indoleglycerol phosphate -> H2O + L-Tryptophan + Glyceraldehyde3-phosphate | cytosol | 4.2.1.20 | - | -
rxn06044: CDPdiacylglycerol:L-serine 3-O-phosphatidyltransferase | L-Serine + CDP-diacylglycerol -> CMP + H+ + ps_BS | cytosol | 2.7.8.8 | - | -
rxn06600: S-aminomethyldihydrolipoylprotein:(6S)-tetrahydrofolate | Tetrahydrofolate + S-Aminomethyldihydrolipoylprotein <-> NH3 + 5-10-Methylenetetrahydrofolate + Dihydrolipolprotein | cytosol | 2.1.2.10 | - | -
rxn06377: glycine:lipoylprotein oxidoreductase (decarboxylating and | Glycine + H+ + Lipoylprotein -> CO2 + S-Aminomethyldihydrolipoylprotein | cytosol | 1.4.4.2 | - | -
rxn01101: 3-Phospho-D-glycerate:NAD+ 2-oxidoreductase | NADH + H+ + 3-Phosphonooxypyruvate -> NAD + 3-Phosphoglycerate | cytosol | 1.1.1.95 | - | -